Target: MROH1
Organism: Homo sapiens
Evidence: text mining, prediction, high-throughput screens or automatic expansion of pathway diagrams; not curated as such by hand
Identifier: Q8NDA8
Protein name: Maestro heat-like repeat-containing protein family member 1

Text-mined or predicted regulation:
Transcription factors without a cited paper, each regulates transcription of MROH1: BMAL1, CLOCK, CTCFL, ELF1, FLI1, KDM5B, KLF1, KLF13, MNT, NR2F1, NRF1, SMAD1, SNAI2, THAP1, ZNF263 [ReMap, DoRothEA confidence D]; CTCF [PAZAR, ReMap, DoRothEA confidence B]; E2F1, ESR1, FOS, FOXA1, TFAP2C [PAZAR, DoRothEA confidence D]; E2F6 [JASPAR, ReMap, DoRothEA confidence C]; EGR1 [JASPAR, PAZAR, ReMap, DoRothEA confidence B]; HSF1 [ARACNe-GTEx, ReMap, DoRothEA confidence C]

Intercellular roles and location: intracellular